One subsystem of EMBL GEMs Desulfovibrio cuneatus DSM 11391, a genome-scale metabolic model of Desulfovibrio cuneatus DSM 11391: 129 reactions and 50 genes.
The model file names no subsystems; reactions are grouped by the subsystem or pathway that their identifiers have in BiGG, VMH, KEGG or MetaCyc, so a group may be only a fragment of its pathway.

reaction | equation | compartment | EC | gene rule | PMID
1,2 diacylglycerol transport via flipping (periplasm to cytoplasm, n-C12:0) | 1,2-Diacyl-sn-glycerol (didodecanoyl, n-C12:0) [periplasm] -> 1,2-Diacyl-sn-glycerol (didodecanoyl, n-C12:0) [cytosol] | several | - | - | -
1,2 diacylglycerol transport via flipping (periplasm to cytoplasm, n-C14:0) | 1,2-Diacyl-sn-glycerol (ditetradecanoyl, n-C14:0) [periplasm] -> 1,2-Diacyl-sn-glycerol (ditetradecanoyl, n-C14:0) [cytosol] | several | - | - | -
1,2 diacylglycerol transport via flipping (periplasm to cytoplasm, n-C14:1) | 1,2-Diacyl-sn-glycerol (ditetradec-7-enoyl, n-C14:1) [periplasm] -> 1,2-Diacyl-sn-glycerol (ditetradec-7-enoyl, n-C14:1) [cytosol] | several | - | - | -
1,2 diacylglycerol transport via flipping (periplasm to cytoplasm, n-C16:0) | 1,2-Diacyl-sn-glycerol (dihexadecanoyl, n-C16:0) [periplasm] -> 1,2-Diacyl-sn-glycerol (dihexadecanoyl, n-C16:0) [cytosol] | several | - | - | -
1,2 diacylglycerol transport via flipping (periplasm to cytoplasm, n-C16:1) | 1,2-Diacyl-sn-glycerol (dihexadec-9-enoyl, n-C16:1) [periplasm] -> 1,2-Diacyl-sn-glycerol (dihexadec-9-enoyl, n-C16:1) [cytosol] | several | - | - | -
1,2 diacylglycerol transport via flipping (periplasm to cytoplasm, n-C18:0) | 1,2-Diacyl-sn-glycerol (dioctadecanoyl, n-C18:0) [periplasm] -> 1,2-Diacyl-sn-glycerol (dioctadecanoyl, n-C18:0) [cytosol] | several | - | - | -
1,2 diacylglycerol transport via flipping (periplasm to cytoplasm, n-C18:1) | 1,2-Diacyl-sn-glycerol (dioctadec-11-enoyl, n-C18:1) [periplasm] -> 1,2-Diacyl-sn-glycerol (dioctadec-11-enoyl, n-C18:1) [cytosol] | several | - | - | -
2,3-diaminopropionate transport in via proton symport | 2,3-diaminopropionate [periplasm] + H+ [periplasm] -> 2,3-diaminopropionate [cytosol] + H+ [cytosol] | several | - | - | -
2-Acyl-sn-glycero-3-phosphoethanolamine (n-C12:0) transporter via facilitated diffusion (periplasm) | 2-Acyl-sn-glycero-3-phosphoethanolamine (n-C12:0) [periplasm] -> 2-Acyl-sn-glycero-3-phosphoethanolamine (n-C12:0) [cytosol] | several | - | - | -
2-Acyl-sn-glycero-3-phosphoethanolamine (n-C14:0) transporter via facilitated diffusion (periplasm) | 2-Acyl-sn-glycero-3-phosphoethanolamine (n-C14:0) [periplasm] -> 2-Acyl-sn-glycero-3-phosphoethanolamine (n-C14:0) [cytosol] | several | - | - | -
2-Acyl-sn-glycero-3-phosphoethanolamine (n-C14:1) transporter via facilitated diffusion (periplasm) | 2-Acyl-sn-glycero-3-phosphoethanolamine (n-C14:1) [periplasm] -> 2-Acyl-sn-glycero-3-phosphoethanolamine (n-C14:1) [cytosol] | several | - | - | -
2-Acyl-sn-glycero-3-phosphoglycerol (n-C12:0) transporter via facilitated diffusion (periplasm) | 2-Acyl-sn-glycero-3-phosphoglycerol (n-C12:0) [periplasm] -> 2-Acyl-sn-glycero-3-phosphoglycerol (n-C12:0) [cytosol] | several | - | - | -
2-Acyl-sn-glycero-3-phosphoglycerol (n-C14:0) transporter via facilitated diffusion (periplasm) | 2-Acyl-sn-glycero-3-phosphoglycerol (n-C14:0) [periplasm] -> 2-Acyl-sn-glycero-3-phosphoglycerol (n-C14:0) [cytosol] | several | - | - | -
2-Acyl-sn-glycero-3-phosphoglycerol (n-C14:1) transporter via facilitated diffusion (periplasm) | 2-Acyl-sn-glycero-3-phosphoglycerol (n-C14:1) [periplasm] -> 2-Acyl-sn-glycero-3-phosphoglycerol (n-C14:1) [cytosol] | several | - | - | -
2-Acyl-sn-glycero-3-phosphoglycerol (n-C16:0) transporter via facilitated diffusion (periplasm) | 2-Acyl-sn-glycero-3-phosphoglycerol (n-C16:0) [periplasm] -> 2-Acyl-sn-glycero-3-phosphoglycerol (n-C16:0) [cytosol] | several | - | - | -
2-Acyl-sn-glycero-3-phosphoglycerol (n-C16:1) transporter via facilitated diffusion (periplasm) | 2-Acyl-sn-glycero-3-phosphoglycerol (n-C16:1) [periplasm] -> 2-Acyl-sn-glycero-3-phosphoglycerol (n-C16:1) [cytosol] | several | - | - | -
2-Acyl-sn-glycero-3-phosphoglycerol (n-C18:0) transporter via facilitated diffusion (periplasm) | 2-Acyl-sn-glycero-3-phosphoglycerol (n-C18:0) [periplasm] -> 2-Acyl-sn-glycero-3-phosphoglycerol (n-C18:0) [cytosol] | several | - | - | -
2-Acyl-sn-glycero-3-phosphoglycerol (n-C18:1) transporter via facilitated diffusion (periplasm) | 2-Acyl-sn-glycero-3-phosphoglycerol (n-C18:1) [periplasm] -> 2-Acyl-sn-glycero-3-phosphoglycerol (n-C18:1) [cytosol] | several | - | - | -
4 hydroxyphenylacetate transport in via proton symport periplasm | H+ [periplasm] + 4-Hydroxyphenylacetate [periplasm] -> H+ [cytosol] + 4-Hydroxyphenylacetate [cytosol] | several | - | WP_027187464.1 | -
Acetate reversible transport via proton symport (periplasm) | Acetate [periplasm] + H+ [periplasm] <-> Acetate [cytosol] + H+ [cytosol] | several | - | WP_027187011.1 | -
L-alanine transport via ABC system (periplasm) | ATP [cytosol] + H2O [cytosol] + L-Alanine [periplasm] -> ADP [cytosol] + L-Alanine [cytosol] + H+ [cytosol] + Phosphate [cytosol] | several | - | (WP_027188569.1 and WP_027188570.1 and WP_027188572.1 and WP_034638089.1 and WP_084516330.1) or (WP_027188569.1 and WP_027188570.1 and WP_034638089.1 and WP_051257776.1 and WP_084516330.1) | -
D-alanyl-D-alanine (DalaDala) transport via ABC system (periplasm) | ATP [cytosol] + H2O [cytosol] + D-Alanyl-D-alanine [periplasm] -> ADP [cytosol] + D-Alanyl-D-alanine [cytosol] + H+ [cytosol] + Phosphate [cytosol] | several | - | WP_034636043.1 and WP_034636458.1 and WP_051257663.1 and WP_051257695.1 and WP_084515861.1 | -
Arsenite transporter via sodium antiport (periplasm) | Arsenite [cytosol] + Sodium [periplasm] -> Sodium [cytosol] + Arsenite [periplasm] | several | - | WP_027188265.1 | -
Aspartate transport via proton symport (2 H) (periplasm) | L-Aspartate [periplasm] + 2 H+ [periplasm] -> L-Aspartate [cytosol] + 2 H+ [cytosol] | several | - | WP_027187011.1 | -
L-asparate transport via proton symport (3 H) (periplasm) | L-Aspartate [periplasm] + 3 H+ [periplasm] -> L-Aspartate [cytosol] + 3 H+ [cytosol] | several | - | WP_034637998.1 | -
L-aspartate transport in via proton symport (periplasm) | L-Aspartate [periplasm] + H+ [periplasm] -> L-Aspartate [cytosol] + H+ [cytosol] | several | - | WP_034637982.1 | -
Butanol transport via proton symport (periplasm) | H+ [periplasm] + Butanol [periplasm] <-> H+ [cytosol] + Butanol [cytosol] | several | - | - | -
Butyrate transport via sodium symport (periplasm) | Butyrate (n-C4:0) [periplasm] + Sodium [periplasm] -> Butyrate (n-C4:0) [cytosol] + Sodium [cytosol] | several | - | - | -
Benzyl alcohol transport in via proton symport (periplasm) | H+ [periplasm] + Benzyl alcohol [periplasm] -> H+ [cytosol] + Benzyl alcohol [cytosol] | several | - | - | -
Benzoate transport in via proton symport (periplasm) | H+ [periplasm] + Benzoate [periplasm] -> H+ [cytosol] + Benzoate [cytosol] | several | - | WP_027187011.1 or WP_027188721.1 | -
Calcium transport via ABC system (periplasm) | ATP [cytosol] + H2O [cytosol] + Calcium [periplasm] -> ADP [cytosol] + Calcium [cytosol] + H+ [cytosol] + Phosphate [cytosol] | several | 3.6.3.8 | WP_034637785.1 | -
L-Cysteinylglycine (Cys-Gly) transport via ABC system (periplasm) | ATP [cytosol] + H2O [cytosol] + Cys-Gly [periplasm] -> ADP [cytosol] + Cys-Gly [cytosol] + H+ [cytosol] + Phosphate [cytosol] | several | - | WP_034636043.1 and WP_034636458.1 and WP_051257663.1 and WP_051257695.1 and WP_084515861.1 | -
CO2 transporter via diffusion (periplasm) | CO2 [periplasm] <-> CO2 [cytosol] | several | - | none (spontaneous) | -
D-alanine transport in via proton symport (periplasm) | D-Alanine [periplasm] + H+ [periplasm] -> D-Alanine [cytosol] + H+ [cytosol] | several | - | - | -
2-dehydro-3-deoxy-D-gluconate transport via proton symport, reversible (periplasm) | 2-Dehydro-3-deoxy-D-gluconate [periplasm] + H+ [periplasm] <-> 2-Dehydro-3-deoxy-D-gluconate [cytosol] + H+ [cytosol] | several | - | WP_027188440.1 | -
D-lactate transport via proton symport (periplasm) | H+ [periplasm] + D-Lactate [periplasm] <-> H+ [cytosol] + D-Lactate [cytosol] | several | - | WP_034637537.1 | -
D-serine transport in via proton symport (periplasm) | H+ [periplasm] + D-Serine [periplasm] -> H+ [cytosol] + D-Serine [cytosol] | several | - | - | -
Ethanol reversible transport via diffusion (periplasm) | Ethanol [periplasm] <-> Ethanol [cytosol] | several | - | none (spontaneous) | -
Fatty-acid--CoA ligase (isovalerate transport via vectoral Co-A coupling) | ATP [cytosol] + CoA [cytosol] + H+ [periplasm] + 3-Methylbutanoic acid [periplasm] -> AMP [cytosol] + H+ [cytosol] + Diphosphate [cytosol] + Isovaleryl-CoA [cytosol] | several | - | - | -
Formaldehyde transport via diffusion (periplasm) | Formaldehyde [periplasm] <-> Formaldehyde [cytosol] | several | - | none (spontaneous) | -
Fumarate transport via proton symport (2 H) (periplasm) | Fumarate [periplasm] + 2 H+ [periplasm] -> Fumarate [cytosol] + 2 H+ [cytosol] | several | - | WP_027187011.1 | -
Succinate:fumarate antiporter (periplasm) | Succinate [cytosol] + Fumarate [periplasm] <-> Fumarate [cytosol] + Succinate [periplasm] | several | - | WP_034637998.1 | -
Succinate transport via proton symport (2 H) (periplasm) | 2 H+ [periplasm] + Succinate [periplasm] -> 2 H+ [cytosol] + Succinate [cytosol] | several | - | WP_027187011.1 | -
Succintate transport via proton symport (3 H) (periplasm) | 3 H+ [periplasm] + Succinate [periplasm] -> 3 H+ [cytosol] + Succinate [cytosol] | several | - | WP_034637998.1 | -
Fumarate transport via proton symport (3 H) (periplasm) | Fumarate [periplasm] + 3 H+ [periplasm] -> Fumarate [cytosol] + 3 H+ [cytosol] | several | - | WP_034637998.1 | -
D-gluconate transport via proton symport, reversible (periplasm) | D-Gluconate [periplasm] + H+ [periplasm] <-> D-Gluconate [cytosol] + H+ [cytosol] | several | - | WP_027186887.1 | -
D-glucuronate transport via proton symport, reversible (periplasm) | D-Glucuronate [periplasm] + H+ [periplasm] <-> D-Glucuronate [cytosol] + H+ [cytosol] | several | - | - | -
L-glutamate transport via proton symport, reversible (periplasm) | L-Glutamate [periplasm] + H+ [periplasm] <-> L-Glutamate [cytosol] + H+ [cytosol] | several | - | WP_034637982.1 | -
Na+/glutamate symport (periplasm) | L-Glutamate [periplasm] + Sodium [periplasm] -> L-Glutamate [cytosol] + Sodium [cytosol] | several | - | - | -
Glycerol-3-phosphate : phosphate antiporter (periplasm) | Phosphate [cytosol] + Glycerol 3-phosphate [periplasm] -> Glycerol 3-phosphate [cytosol] + Phosphate [periplasm] | several | - | WP_027188452.1 | -
Glycolate transport via proton symport, reversible (periplasm) | Glycolate [periplasm] + H+ [periplasm] <-> Glycolate [cytosol] + H+ [cytosol] | several | - | WP_034637537.1 | -
Glycerol transport via channel (periplasm) | Glycerol [cytosol] <-> Glycerol [periplasm] | several | - | none (spontaneous) | -
Guanine transport via diffusion (periplasm) | Guanine [periplasm] <-> Guanine [cytosol] | several | - | - | -
H2O transport via diffusion (periplasm) | H2O [periplasm] <-> H2O [cytosol] | several | - | none (spontaneous) | -
Hydrogen transport diffusion (periplasm) | H2 [periplasm] <-> H2 [cytosol] | several | - | none (spontaneous) | -
3-hydroxycinnamic acid transport via proton symport, reversible (periplasm) | 3-hydroxycinnamic acid [periplasm] + H+ [periplasm] <-> 3-hydroxycinnamic acid [cytosol] + H+ [cytosol] | several | - | WP_051258025.1 | -
Hexanoate transport via proton symport, reversible (periplasm) | H+ [periplasm] + Hexanoate (n-C6:0) [periplasm] <-> H+ [cytosol] + Hexanoate (n-C6:0) [cytosol] | several | - | - | -
Hypoxanthine transport (periplasm) | Hypoxanthine [periplasm] <-> Hypoxanthine [cytosol] | several | - | - | -
L-isoleucine transport via ABC system (periplasm) | ATP [cytosol] + H2O [cytosol] + L-Isoleucine [periplasm] -> ADP [cytosol] + H+ [cytosol] + L-Isoleucine [cytosol] + Phosphate [cytosol] | several | - | (WP_027188569.1 and WP_027188570.1 and WP_027188572.1 and WP_034638089.1 and WP_084516330.1) or (WP_027188569.1 and WP_027188570.1 and WP_034638089.1 and WP_051257776.1 and WP_084516330.1) | -
KDO(2)-lipid IV A transport via ABC system (periplasm) | ATP [cytosol] + H2O [cytosol] + KDO(2)-lipid IV(A) [cytosol] -> ADP [cytosol] + H+ [cytosol] + Phosphate [cytosol] + KDO(2)-lipid IV(A) [periplasm] | several | - | WP_027186612.1 or WP_051257842.1 | -
L-leucine transport via ABC system (periplasm) | ATP [cytosol] + H2O [cytosol] + L-Leucine [periplasm] -> ADP [cytosol] + H+ [cytosol] + L-Leucine [cytosol] + Phosphate [cytosol] | several | - | (WP_027188570.1 and WP_027188572.1 and WP_034638089.1 and WP_084516330.1) or (WP_027188569.1 and WP_027188570.1 and WP_027188572.1 and WP_034638089.1 and WP_084516330.1) or (WP_027188569.1 and WP_027188570.1 and WP_034638089.1 and WP_051257776.1 and WP_084516330.1) | -
L-lactate reversible transport via proton symport (periplasm) | H+ [periplasm] + L-Lactate [periplasm] <-> H+ [cytosol] + L-Lactate [cytosol] | several | - | WP_034637537.1 | -
L-lysine transport out via proton antiport (cytoplasm to periplasm) | L-Lysine [cytosol] + H+ [periplasm] -> H+ [cytosol] + L-Lysine [periplasm] | several | - | WP_027188555.1 or WP_051257954.1 | -
D-Malate transport via proton symport (2 H) (periplasm) | 2 H+ [periplasm] + D-Malate [periplasm] -> 2 H+ [cytosol] + D-Malate [cytosol] | several | - | WP_027187011.1 | -
Methanol reversible transport via diffusion (periplasm) | Methanol [periplasm] <-> Methanol [cytosol] | several | - | none (spontaneous) | -
Nitrogen exchange, diffusion (periplasm) | Nitrogen [periplasm] <-> Nitrogen [cytosol] | several | - | - | -
Nitrate transport in via proton symport (periplasm) | H+ [periplasm] + Nitrate [periplasm] -> H+ [cytosol] + Nitrate [cytosol] | several | - | - | -
Oxaloacetate transport via proton symport 2 H  periplasm | 2 H+ [periplasm] + Oxaloacetate [periplasm] -> 2 H+ [cytosol] + Oxaloacetate [cytosol] | several | - | WP_027187011.1 | -
Orotate transport via proton symport (2 H) (periplasm) | 2 H+ [periplasm] + Orotate [periplasm] -> 2 H+ [cytosol] + Orotate [cytosol] | several | - | WP_027187011.1 | -
Oxalate:Formate antiporter (periplasm) | Formate [cytosol] + Oxalate [periplasm] <-> Oxalate [cytosol] + Formate [periplasm] | several | - | - | -
Phosphatidate transport via ABC system (n-C12:0, periplasm) | ATP [cytosol] + H2O [cytosol] + 1,2-didodecanoyl-sn-glycerol 3-phosphate [cytosol] -> ADP [cytosol] + H+ [cytosol] + Phosphate [cytosol] + 1,2-didodecanoyl-sn-glycerol 3-phosphate [periplasm] | several | - | WP_027186612.1 or WP_051257842.1 | -
Phosphatidate transport via ABC system (n-C14:0, periplasm) | ATP [cytosol] + H2O [cytosol] + 1,2-ditetradecanoyl-sn-glycerol 3-phosphate [cytosol] -> ADP [cytosol] + H+ [cytosol] + Phosphate [cytosol] + 1,2-ditetradecanoyl-sn-glycerol 3-phosphate [periplasm] | several | - | WP_027186612.1 or WP_051257842.1 | -
Phosphatidate transport via ABC system (n-C14:1, periplasm) | ATP [cytosol] + H2O [cytosol] + 1,2-ditetradec-7-enoyl-sn-glycerol 3-phosphate [cytosol] -> ADP [cytosol] + H+ [cytosol] + Phosphate [cytosol] + 1,2-ditetradec-7-enoyl-sn-glycerol 3-phosphate [periplasm] | several | - | WP_027186612.1 or WP_051257842.1 | -
Phosphatidate transport via ABC system (n-C16:0, periplasm) | ATP [cytosol] + H2O [cytosol] + 1,2-dihexadecanoyl-sn-glycerol 3-phosphate [cytosol] -> ADP [cytosol] + H+ [cytosol] + Phosphate [cytosol] + 1,2-dihexadecanoyl-sn-glycerol 3-phosphate [periplasm] | several | - | WP_027186612.1 or WP_051257842.1 | -
Phosphatidate transport via ABC system (n-C16:1, periplasm) | ATP [cytosol] + H2O [cytosol] + 1,2-dihexadec-9-enoyl-sn-glycerol 3-phosphate [cytosol] -> ADP [cytosol] + H+ [cytosol] + Phosphate [cytosol] + 1,2-dihexadec-9-enoyl-sn-glycerol 3-phosphate [periplasm] | several | - | WP_027186612.1 or WP_051257842.1 | -
Phosphatidate transport via ABC system (n-C18:0, periplasm) | ATP [cytosol] + H2O [cytosol] + 1,2-dioctadecanoyl-sn-glycerol 3-phosphate [cytosol] -> ADP [cytosol] + H+ [cytosol] + Phosphate [cytosol] + 1,2-dioctadecanoyl-sn-glycerol 3-phosphate [periplasm] | several | - | WP_027186612.1 or WP_051257842.1 | -
Phosphatidate transport via ABC system (n-C18:1, periplasm) | ATP [cytosol] + H2O [cytosol] + 1,2-dioctadec-11-enoyl-sn-glycerol 3-phosphate [cytosol] -> ADP [cytosol] + H+ [cytosol] + Phosphate [cytosol] + 1,2-dioctadec-11-enoyl-sn-glycerol 3-phosphate [periplasm] | several | - | WP_027186612.1 or WP_051257842.1 | -
Phosphatidylethanolamine transport via ABC system (n-C12:0, periplasm) | ATP [cytosol] + H2O [cytosol] + Phosphatidylethanolamine (didodecanoyl, n-C12:0) [cytosol] -> ADP [cytosol] + H+ [cytosol] + Phosphate [cytosol] + Phosphatidylethanolamine (didodecanoyl, n-C12:0) [periplasm] | several | - | WP_027186612.1 or WP_051257842.1 or WP_051257855.1 | -
Phosphatidylethanolamine transport via ABC system (n-C14:0, periplasm) | ATP [cytosol] + H2O [cytosol] + Phosphatidylethanolamine (ditetradecanoyl, n-C14:0) [cytosol] -> ADP [cytosol] + H+ [cytosol] + Phosphate [cytosol] + Phosphatidylethanolamine (ditetradecanoyl, n-C14:0) [periplasm] | several | - | WP_027186612.1 or WP_051257842.1 | -
Phosphatidylethanolamine transport via ABC system (n-C14:1, periplasm) | ATP [cytosol] + H2O [cytosol] + Phosphatidylethanolamine (ditetradec-7-enoyl, n-C14:1) [cytosol] -> ADP [cytosol] + H+ [cytosol] + Phosphate [cytosol] + Phosphatidylethanolamine (ditetradec-7-enoyl, n-C14:1) [periplasm] | several | - | WP_027186612.1 or WP_051257842.1 | -
Phosphatidylethanolamine transport via ABC system (n-C16:0, periplasm) | ATP [cytosol] + H2O [cytosol] + Phosphatidylethanolamine (dihexadecanoyl, n-C16:0) [cytosol] -> ADP [cytosol] + H+ [cytosol] + Phosphate [cytosol] + Phosphatidylethanolamine (dihexadecanoyl, n-C16:0) [periplasm] | several | - | WP_027186612.1 or WP_051257842.1 or WP_051257855.1 | -
Phosphatidylethanolamine transport via ABC system (n-C16:1, periplasm) | ATP [cytosol] + H2O [cytosol] + Phosphatidylethanolamine (dihexadec-9enoyl, n-C16:1) [cytosol] -> ADP [cytosol] + H+ [cytosol] + Phosphate [cytosol] + Phosphatidylethanolamine (dihexadec-9enoyl, n-C16:1) [periplasm] | several | - | WP_027186612.1 or WP_051257842.1 or WP_051257855.1 | -
Phosphatidylethanolamine transport via ABC system (n-C18:0, periplasm) | ATP [cytosol] + H2O [cytosol] + Phosphatidylethanolamine (dioctadecanoyl, n-C18:0) [cytosol] -> ADP [cytosol] + H+ [cytosol] + Phosphate [cytosol] + Phosphatidylethanolamine (dioctadecanoyl, n-C18:0) [periplasm] | several | - | WP_027186612.1 or WP_051257842.1 or WP_051257855.1 | -
Phosphatidylethanolamine transport via ABC system (n-C18:1, periplasm) | ATP [cytosol] + H2O [cytosol] + Phosphatidylethanolamine (dioctadec-11-enoyl, n-C18:1) [cytosol] -> ADP [cytosol] + H+ [cytosol] + Phosphate [cytosol] + Phosphatidylethanolamine (dioctadec-11-enoyl, n-C18:1) [periplasm] | several | - | WP_027186612.1 or WP_051257842.1 or WP_051257855.1 | -
Phosphatidylglycerol transport via ABC system (n-C12:0, periplasm) | ATP [cytosol] + H2O [cytosol] + Phosphatidylglycerol (didodecanoyl, n-C12:0) [cytosol] -> ADP [cytosol] + H+ [cytosol] + Phosphate [cytosol] + Phosphatidylglycerol (didodecanoyl, n-C12:0) [periplasm] | several | - | WP_027186612.1 or WP_051257842.1 | -
Phosphatidylglycerol transport via ABC system (n-C14:0, periplasm) | ATP [cytosol] + H2O [cytosol] + Phosphatidylglycerol (ditetradecanoyl, n-C14:0) [cytosol] -> ADP [cytosol] + H+ [cytosol] + Phosphate [cytosol] + Phosphatidylglycerol (ditetradecanoyl, n-C14:0) [periplasm] | several | - | WP_027186612.1 or WP_051257842.1 | -
Phosphatidylglycerol transport via ABC system (n-C14:1, periplasm) | ATP [cytosol] + H2O [cytosol] + Phosphatidylglycerol (ditetradec-7-enoyl, n-C14:1) [cytosol] -> ADP [cytosol] + H+ [cytosol] + Phosphate [cytosol] + Phosphatidylglycerol (ditetradec-7-enoyl, n-C14:1) [periplasm] | several | - | WP_027186612.1 or WP_051257842.1 | -
Phosphatidylglycerol transport via ABC system (n-C16:0, periplasm) | ATP [cytosol] + H2O [cytosol] + Phosphatidylglycerol (dihexadecanoyl, n-C16:0) [cytosol] -> ADP [cytosol] + H+ [cytosol] + Phosphate [cytosol] + Phosphatidylglycerol (dihexadecanoyl, n-C16:0) [periplasm] | several | - | WP_027186612.1 or WP_051257842.1 | -
Phosphatidylglycerol transport via ABC system (n-C16:1, periplasm) | ATP [cytosol] + H2O [cytosol] + Phosphatidylglycerol (dihexadec-9-enoyl, n-C16:1) [cytosol] -> ADP [cytosol] + H+ [cytosol] + Phosphate [cytosol] + Phosphatidylglycerol (dihexadec-9-enoyl, n-C16:1) [periplasm] | several | - | WP_027186612.1 or WP_051257842.1 | -
Phosphatidylglycerol transport via ABC system (n-C18:0, periplasm) | ATP [cytosol] + H2O [cytosol] + Phosphatidylglycerol (dioctadecanoyl, n-C18:0) [cytosol] -> ADP [cytosol] + H+ [cytosol] + Phosphate [cytosol] + Phosphatidylglycerol (dioctadecanoyl, n-C18:0) [periplasm] | several | - | WP_027186612.1 or WP_051257842.1 | -
Phosphatidylglycerol transport via ABC system (n-C18:1, periplasm) | ATP [cytosol] + H2O [cytosol] + Phosphatidylglycerol (dioctadec-11-enoyl, n-C18:1) [cytosol] -> ADP [cytosol] + H+ [cytosol] + Phosphate [cytosol] + Phosphatidylglycerol (dioctadec-11-enoyl, n-C18:1) [periplasm] | several | - | WP_027186612.1 or WP_051257842.1 | -
Phosphatidylglycerophosphate transport via ABC system (n-C12:0, periplasm) | ATP [cytosol] + H2O [cytosol] + Phosphatidylglycerophosphate (didodecanoyl, n-C12:0) [cytosol] -> ADP [cytosol] + H+ [cytosol] + Phosphate [cytosol] + Phosphatidylglycerophosphate (didodecanoyl, n-C12:0) [periplasm] | several | - | WP_027186612.1 or WP_051257842.1 or WP_051257855.1 | -
Phosphatidylglycerophosphate transport via ABC system (n-C14:0, periplasm) | ATP [cytosol] + H2O [cytosol] + Phosphatidylglycerophosphate (ditetradecanoyl, n-C14:0) [cytosol] -> ADP [cytosol] + H+ [cytosol] + Phosphate [cytosol] + Phosphatidylglycerophosphate (ditetradecanoyl, n-C14:0) [periplasm] | several | - | WP_027186612.1 or WP_051257842.1 | -
Phosphatidylglycerophosphate transport via ABC system (n-C14:1, periplasm) | ATP [cytosol] + H2O [cytosol] + Phosphatidylglycerophosphate (ditetradec-7-enoyl, n-C14:1) [cytosol] -> ADP [cytosol] + H+ [cytosol] + Phosphate [cytosol] + Phosphatidylglycerophosphate (ditetradec-7-enoyl, n-C14:1) [periplasm] | several | - | WP_027186612.1 or WP_051257842.1 | -
Phosphatidylglycerophosphate transport via ABC system (n-C16:0, periplasm) | ATP [cytosol] + H2O [cytosol] + Phosphatidylglycerophosphate (dihexadecanoyl, n-C16:0) [cytosol] -> ADP [cytosol] + H+ [cytosol] + Phosphate [cytosol] + Phosphatidylglycerophosphate (dihexadecanoyl, n-C16:0) [periplasm] | several | - | WP_027186612.1 or WP_051257842.1 or WP_051257855.1 | -
Phosphatidylglycerophosphate transport via ABC system (n-C16:1, periplasm) | ATP [cytosol] + H2O [cytosol] + Phosphatidylglycerophosphate (dihexadec-9-enoyl, n-C16:1) [cytosol] -> ADP [cytosol] + H+ [cytosol] + Phosphate [cytosol] + Phosphatidylglycerophosphate (dihexadec-9-enoyl, n-C16:1) [periplasm] | several | - | WP_027186612.1 or WP_051257842.1 or WP_051257855.1 | -
Phosphatidylglycerophosphate transport via ABC system (n-C18:0, periplasm) | ATP [cytosol] + H2O [cytosol] + Phosphatidylglycerophosphate (dioctadecanoyl, n-C18:0) [cytosol] -> ADP [cytosol] + H+ [cytosol] + Phosphate [cytosol] + Phosphatidylglycerophosphate (dioctadecanoyl, n-C18:0) [periplasm] | several | - | WP_027186612.1 or WP_051257842.1 or WP_051257855.1 | -
Phosphatidylglycerophosphate transport via ABC system (n-C18:1, periplasm) | ATP [cytosol] + H2O [cytosol] + Phosphatidylglycerophosphate (dioctadec-11-enoyl, n-C18:1) [cytosol] -> ADP [cytosol] + H+ [cytosol] + Phosphate [cytosol] + Phosphatidylglycerophosphate (dioctadec-11-enoyl, n-C18:1) [periplasm] | several | - | WP_027186612.1 or WP_051257842.1 or WP_051257855.1 | -
Na+/Propionate symporter (periplasm) | Sodium [periplasm] + Propionate (n-C3:0) [periplasm] -> Sodium [cytosol] + Propionate (n-C3:0) [cytosol] | several | - | WP_027186982.1 | -
Propanol transport in via proton symport (periplasm) | H+ [periplasm] + 1-Propanol [periplasm] -> H+ [cytosol] + 1-Propanol [cytosol] | several | - | - | -
L-Prolinylglycine (Pro-Gly) transport via ABC system (periplasm) | ATP [cytosol] + H2O [cytosol] + L-Prolinylglycine [periplasm] -> ADP [cytosol] + H+ [cytosol] + Phosphate [cytosol] + L-Prolinylglycine [cytosol] | several | - | WP_034636043.1 and WP_034636458.1 and WP_051257663.1 and WP_051257695.1 and WP_084515861.1 | -
Na+/Proline-L symporter (periplasm) | Sodium [periplasm] + L-Proline [periplasm] -> Sodium [cytosol] + L-Proline [cytosol] | several | - | WP_027186982.1 | -
Putrescine transport via ABC system (periplasm) | ATP [cytosol] + H2O [cytosol] + Putrescine [periplasm] -> ADP [cytosol] + H+ [cytosol] + Phosphate [cytosol] + Putrescine [cytosol] | several | 3.6.3.31 | WP_027188108.1 or (WP_027187121.1 and WP_027187125.1 and WP_034636436.1 and WP_084515964.1) | -
Putrescine/ornithine antiporter (periplasm) | Ornithine [cytosol] + Putrescine [periplasm] <-> Putrescine [cytosol] + Ornithine [periplasm] | several | - | - | -
Arginine/ornithine antiporter (periplasm) | Ornithine [cytosol] + L-Arginine [periplasm] <-> L-Arginine [cytosol] + Ornithine [periplasm] | several | - | WP_027187376.1 | -
L-arginine transport out via proton antiport (cytoplasm to periplasm) | L-Arginine [cytosol] + H+ [periplasm] -> H+ [cytosol] + L-Arginine [periplasm] | several | - | WP_051257954.1 | -
Pyruvate reversible transport via proton symport (periplasm) | H+ [periplasm] + Pyruvate [periplasm] <-> H+ [cytosol] + Pyruvate [cytosol] | several | - | - | -
L-serine via sodium symport (periplasm) | Sodium [periplasm] + L-Serine [periplasm] -> Sodium [cytosol] + L-Serine [cytosol] | several | - | WP_027188806.1 | -
Shikimate transport in via proton symport (periplasm) | H+ [periplasm] + Shikimate [periplasm] -> H+ [cytosol] + Shikimate [cytosol] | several | - | WP_084516207.1 | -
D Tartrate facilitated transport periplasm | D-tartrate [periplasm] <-> D-tartrate [cytosol] | several | - | - | -
D-tartrate transport via proton symport (3 H) (periplasm) | 3 H+ [periplasm] + D-tartrate [periplasm] -> 3 H+ [cytosol] + D-tartrate [cytosol] | several | - | WP_034637998.1 | -
Taurine transport via ABC system (periplasm) | ATP [cytosol] + H2O [cytosol] + Taurine [periplasm] -> ADP [cytosol] + H+ [cytosol] + Phosphate [cytosol] + Taurine [cytosol] | several | 3.6.3.36 | - | -
Toluene transport via diffusion | Toluene [periplasm] <-> Toluene [cytosol] | several | - | - | -
UHBZ1t LPAREN pp RPAREN | H+ [periplasm] + 4-Hydroxybenzoate [periplasm] <-> 4-Hydroxybenzoate [cytosol] + H+ [cytosol] | several | - | WP_084516080.1 | -
L-valine transport via ABC system (periplasm) | ATP [cytosol] + H2O [cytosol] + L-Valine [periplasm] -> ADP [cytosol] + H+ [cytosol] + Phosphate [cytosol] + L-Valine [cytosol] | several | - | (WP_027188569.1 and WP_027188570.1 and WP_027188572.1 and WP_034638089.1 and WP_084516330.1) or (WP_027188569.1 and WP_027188570.1 and WP_034638089.1 and WP_051257776.1 and WP_084516330.1) | -
Arsenate reversible transport via symport (periplasm) | H+ [periplasm] + Arsenate [periplasm] <-> Arsenate [cytosol] + H+ [cytosol] | several | - | WP_027187390.1 | -
Arsenate transporter via sodium antiport (periplasm) | Arsenate [cytosol] + Sodium [periplasm] -> Sodium [cytosol] + Arsenate [periplasm] | several | - | WP_027188265.1 | -
L-cysteine uptake via ABC system (periplasm) | ATP [cytosol] + H2O [cytosol] + L-Cysteine [periplasm] -> ADP [cytosol] + L-Cysteine [cytosol] + H+ [cytosol] + Phosphate [cytosol] | several | 3.6.3.21 | WP_027188642.1 and WP_027188788.1 and WP_084516332.1 | -
L-cysteine export via facilitated transport | L-Cysteine [cytosol] -> L-Cysteine [periplasm] | several | - | WP_051257784.1 or WP_084515950.1 | -
Indole transport via proton symport, irreversible (periplasm) | H+ [cytosol] + Indole [cytosol] -> H+ [periplasm] + Indole [periplasm] | several | - | WP_027187129.1 or (WP_027187129.1 and WP_027187130.1) | -
Indole transport via proton symport, reversible (periplasm) | H+ [periplasm] + Indole [periplasm] <-> H+ [cytosol] + Indole [cytosol] | several | - | WP_084516107.1 | -
Malate transport via proton symport (2 H) (periplasm) | 2 H+ [periplasm] + L-Malate [periplasm] -> 2 H+ [cytosol] + L-Malate [cytosol] | several | - | WP_027187011.1 | -
L-malate transport out via proton antiport (periplasm) | L-Malate [cytosol] + H+ [periplasm] -> H+ [cytosol] + L-Malate [periplasm] | several | - | - | -
Malate transport via proton symport (3 H) (periplasm) | 3 H+ [periplasm] + L-Malate [periplasm] -> 3 H+ [cytosol] + L-Malate [cytosol] | several | - | WP_034637998.1 | -
Spermidine transport via ABC system (periplasm) | ATP [cytosol] + H2O [cytosol] + Spermidine [periplasm] -> ADP [cytosol] + H+ [cytosol] + Phosphate [cytosol] + Spermidine [cytosol] | several | 3.6.3.31 | WP_027187121.1 and WP_027187125.1 and WP_034636436.1 and WP_084515964.1 | -
Spermidine transport out via proton antiport (periplasm) | Spermidine [cytosol] + H+ [periplasm] -> H+ [cytosol] + Spermidine [periplasm] | several | - | WP_027188722.1 and WP_034638158.1 | -
L-threonine transport via ABC system (periplasm) | ATP [cytosol] + H2O [cytosol] + L-Threonine [periplasm] -> ADP [cytosol] + H+ [cytosol] + Phosphate [cytosol] + L-Threonine [cytosol] | several | - | (WP_027188569.1 and WP_027188570.1 and WP_027188572.1 and WP_034638089.1 and WP_084516330.1) or (WP_027188569.1 and WP_027188570.1 and WP_034638089.1 and WP_051257776.1 and WP_084516330.1) | -
L-threonine efflux transport via proton antiport (periplasm) | L-Threonine [cytosol] + H+ [periplasm] -> H+ [cytosol] + L-Threonine [periplasm] | several | - | WP_034638284.1 | -
L-threonine  via sodium symport (periplasm) | Sodium [periplasm] + L-Threonine [periplasm] -> Sodium [cytosol] + L-Threonine [cytosol] | several | - | WP_027188806.1 | -

Genes: WP_027187464.1, WP_027187011.1, WP_027188569.1, WP_027188570.1, WP_027188572.1, WP_034638089.1, WP_084516330.1, WP_051257776.1, WP_034636043.1, WP_034636458.1, WP_051257663.1, WP_051257695.1, WP_084515861.1, WP_027187376.1, WP_051257954.1, WP_027188265.1, WP_027187390.1, WP_034637998.1, WP_034637982.1, WP_027188721.1, WP_034637785.1, WP_027188642.1, WP_027188788.1, WP_084516332.1, WP_051257784.1, WP_084515950.1, WP_027188440.1, WP_034637537.1, WP_027186887.1, WP_027188452.1, WP_051258025.1, WP_027187129.1, WP_027187130.1, WP_084516107.1, WP_027186612.1, WP_051257842.1, WP_027188555.1, WP_051257855.1, WP_027186982.1, WP_027188108.1, WP_027187121.1, WP_027187125.1, WP_034636436.1, WP_084515964.1, WP_027188806.1, WP_084516207.1, WP_027188722.1, WP_034638158.1, WP_034638284.1, WP_084516080.1

Subsystem: Transport, Inner Membrane